Nitrate reduction (assimilation) in Leptospira neocaledonica

Class: Nitrogen metabolism. Proteins placed by automatic annotation (unreviewed entries).

Other members. Genes: CH365_02870 (A0A2N0A1U0)
